Pathway: Flagellar assembly - Sphingobacterium paramultivorum
KEGG pathway spay02040
Organism: Sphingobacterium paramultivorum (Prokaryotes > Bacteria > Bacteroidota > Sphingobacterium)
Genes are placed on KEGG's reference pathway by orthology. The organism may not use every step.
Only part of this genome's gene assignments is listed here.
Class: Cellular Processes > Cell motility

Genes
rpoN (HS960_03030): RNA polymerase sigma-54 factor [K03092]
